Quorum sensing - Pandoraea pulmonicola
KEGG pathway ppul02024
Organism: Pandoraea pulmonicola (Prokaryotes > Bacteria > Betaproteobacteria > Pandoraea)
Derived from the reference map by orthology, which does not show that the pathway is active here.
Class: Cellular Processes > Cellular community - prokaryotes

Interactions and regulation (reference wiring, genes placed by orthology):
  Key: -> activation, -| inhibition, => induced expression, =| repressed expression, --- binding, -+- dissociation, ..> indirect effect, -/- lost interaction, ... state change.
  RO07_21045 [lasR]/RO07_11000 [lasR] => RO07_05775 [trpE]; RO07_05780 [trpG]
  Succinate semialdehyde -| RO07_01285 [blcR]

Genes:
  RO07_18680: RNA chaperone Hfq [K03666]
  RO07_21045: hypothetical protein [K18304]
  RO07_11000: hypothetical protein [K18304]
  RO07_05775: anthranilate synthase component I [K01657; EC 4.1.3.27]
  RO07_05780: aminodeoxychorismate/anthranilate synthase component II [K01658; EC 4.1.3.27]
  RO07_03570: 3-deoxy-7-phosphoheptulonate synthase [K01626; EC 2.5.1.54]
  RO07_08150: flagellar transcriptional activator FlhD [K02403]
  RO07_08145: transcriptional regulator FlhC [K02402]
  RO07_23765: DNA-binding response regulator [K07667]
  RO07_03405: ABC transporter substrate-binding protein [K02055]
  RO07_00720: ABC transporter substrate-binding protein [K02055]
  RO07_15795: polyamine ABC transporter substrate-binding protein [K02055]
  RO07_20370: ABC transporter substrate-binding protein [K02055]
  RO07_23290: spermidine/putrescine ABC transporter substrate-binding protein [K02055]
  RO07_03880: ABC transporter substrate-binding protein [K02055]
  RO07_15435: dehydrogenase [K02055]
  RO07_24165: branched-chain amino acid ABC transporter substrate-binding protein [K02055]
  RO07_03395: ABC transporter permease [K02053]
  RO07_00710: ABC transporter permease [K02053]
  RO07_00715: ABC transporter permease [K02053]
  RO07_15810: polyamine ABC transporter permease [K02053]
  RO07_23310: ABC transporter permease [K02053]
  RO07_03865: ABC transporter permease [K02053]
  RO07_24150: ABC transporter permease [K02053]
  RO07_20380: ABC transporter permease [K02053]
  RO07_15445: ABC transporter permease [K02053]
  RO07_03410: ABC transporter permease [K02054]
  RO07_15805: polyamine ABC transporter permease [K02054]
  RO07_23315: ABC transporter permease [K02054]
  RO07_03870: ABC transporter permease [K02054]
  RO07_24155: ABC transporter permease [K02054]
  RO07_03400: Fe3+/spermidine/putrescine ABC transporter ATP-binding protein [K02052]
  RO07_00705: ABC transporter ATP-binding protein [K02052]
  RO07_20375: ABC transporter [K02052]
  RO07_23320: Fe3+/spermidine/putrescine ABC transporter ATP-binding protein [K02052]
  RO07_03875: spermidine/putrescine ABC transporter ATP-binding protein [K02052]
  RO07_15440: spermidine/putrescine ABC transporter ATP-binding protein [K02052]
  RO07_24160: Fe3+/spermidine/putrescine ABC transporter ATP-binding protein [K02052]
  RO07_15800: Fe3+/spermidine/putrescine ABC transporter ATP-binding protein [K02052]
  RO07_07655: branched chain amino acid ABC transporter substrate-binding protein [K01999]
  RO07_08265: branched-chain amino acid ABC transporter substrate-binding protein [K01999]
  RO07_08285: ABC transporter permease [K01999]
  RO07_03055: branched chain amino acid ABC transporter substrate-binding protein [K01999]
  RO07_04605: ABC transporter permease [K01999]
  RO07_20430: amino acid ABC transporter substrate-binding protein [K01999]
  RO07_14910: branched-chain amino acid ABC transporter substrate-binding protein [K01999]
  RO07_09090: branched-chain amino acid ABC transporter substrate-binding protein [K01999]
  RO07_09600: ABC transporter substrate-binding protein [K01999]
  RO07_00755: ABC transporter substrate-binding protein [K01999]
  RO07_21750: branched-chain amino acid ABC transporter substrate-binding protein [K01999]
  RO07_16875: ABC transporter permease [K01999]
  RO07_17385: ABC transporter substrate-binding protein [K01999]
  RO07_10640: branched-chain amino acid ABC transporter substrate-binding protein [K01999]
  RO07_14650: leucine ABC transporter subunit substrate-binding protein LivK [K01999]
  RO07_23915: branched chain amino acid ABC transporter substrate-binding protein [K01999]
  RO07_24010: ABC transporter permease [K01999]
  RO07_16710: ABC transporter permease [K01999]
  RO07_23625: ABC transporter permease [K01999]
  RO07_08255: ABC transporter permease [K01997]
  RO07_08280: ABC transporter permease [K01997]
  RO07_03050: ABC transporter permease [K01997]
  RO07_20435: ABC transporter permease [K01997]
  RO07_09085: ABC transporter permease [K01997]
  RO07_09605: ABC transporter permease [K01997]
  RO07_00765: ABC transporter permease [K01997]
  RO07_17390: ABC transporter permease [K01997]
  RO07_14645: branched-chain amino acid ABC transporter permease LivH [K01997]
  RO07_24020: ABC transporter permease [K01997]
  RO07_22295: ABC transporter permease [K01997]
  RO07_20440: ABC transporter [K01995]
  RO07_08250: hypothetical protein [K01995]
  RO07_09080: ABC transporter permease [K01998]
  RO07_09610: ABC transporter permease [K01998]
  RO07_14640: high-affinity branched-chain amino acid ABC transporter permease LivM [K01998]
  RO07_17395: amino acid ABC transporter [K01998]
  RO07_00770: ABC transporter permease [K01998]
  RO07_24015: ABC transporter permease [K01998]
  RO07_22290: ABC transporter permease [K01998]
  RO07_03045: ABC transporter ATP-binding protein [K01998]
  RO07_08275: ABC transporter permease [K01998]
  RO07_08295: ABC transporter ATP-binding protein [K01995]
  RO07_03040: ABC transporter ATP-binding protein [K01995]
  RO07_09075: ABC transporter ATP-binding protein [K01995]
  RO07_09615: branched-chain amino acid ABC transporter ATP-binding protein [K01995]
  RO07_00775: ABC transporter ATP-binding protein [K01995]
  RO07_17400: ABC transporter ATP-binding protein [K01995]
  RO07_14635: high-affinity branched-chain amino acid ABC transporter ATP-binding protein LivG [K01995]
  RO07_24025: ABC transporter ATP-binding protein [K01995]
  RO07_22285: ABC transporter ATP-binding protein [K01995]
  RO07_09070: ABC transporter ATP-binding protein [K01996]
  RO07_09620: ABC transporter ATP-binding protein [K01996]
  livF (RO07_14630): branched-chain amino acid ABC transporter ATP-binding protein [K01996]
  RO07_17405: ABC transporter ATP-binding protein [K01996]
  RO07_20445: ABC transporter ATP-binding protein [K01996]
  RO07_00780: ABC transporter ATP-binding protein [K01996]
  RO07_24005: ABC transporter ATP-binding protein [K01996]
  RO07_22280: ABC transporter ATP-binding protein [K01996]
  RO07_03035: ABC transporter ATP-binding protein [K01996]
  RO07_08245: ABC transporter ATP-binding protein [K01996]
  RO07_08290: ABC transporter ATP-binding protein [K01996]
  RO07_01285: IclR family transcriptional regulator [K20539]
  RO07_21690: inclusion body protein [K20275]
  RO07_16610: hypothetical protein [K20276]
  RO07_01525: long-chain-fatty-acid--CoA ligase [K01897; EC 6.2.1.3]
  RO07_24030: long-chain fatty acid--CoA ligase [K01897; EC 6.2.1.3]
  RO07_22430: long-chain fatty acid--CoA ligase [K01897; EC 6.2.1.3]
  RO07_03355: long-chain fatty acid--CoA ligase [K01897; EC 6.2.1.3]
  RO07_11715: AMP-dependent synthetase [K01897; EC 6.2.1.3]
  RO07_24035: Crp/Fnr family transcriptional regulator [K10914]
  RO07_16830: GTP cyclohydrolase II [K01497; EC 3.5.4.25]
  RO07_14675: riboflavin biosynthesis protein RibD [K11752; EC 3.5.4.26, 1.1.1.193]
  RO07_21820: hypothetical protein [K09936]
  RO07_02340: multidrug transporter [K18139]
  RO07_01700: multidrug transporter [K18139]
  RO07_02110: ABC transporter substrate-binding protein [K02035]
  RO07_15775: oligopeptide ABC transpoter oligopeptide-binding protein [K02035]
  RO07_14080: ABC transporter substrate-binding protein [K02035]
  RO07_11730: twin-arginine translocation pathway signal protein [K02035]
  RO07_15995: hypothetical protein [K02035]
  RO07_02090: ABC transporter permease [K02033]
  RO07_15760: ABC transporter permease [K02033]
  RO07_16000: hypothetical protein [K02033]
  RO07_14085: peptide ABC transporter [K02033]
  RO07_11725: ABC transporter permease [K02033]
  RO07_02095: peptide ABC transporter permease [K02034]
  RO07_15755: peptide ABC transporter permease [K02034]
  RO07_16005: hypothetical protein [K02034]
  RO07_14090: diguanylate cyclase [K02034]
  RO07_11720: ABC transporter permease [K02034]
  oppD (RO07_15770): oligopeptide transporter ATP-binding component [K02031]
  dppD (RO07_14070): dipeptide ABC transporter ATP-binding protein DppD [K02031]
  RO07_11705: microcin ABC transporter ATP-binding protein [K02031]
  RO07_02100: methionine ABC transporter ATP-binding protein [K02031]
  RO07_02105: peptide ABC transporter ATP-binding protein [K02032]
  RO07_14075: oligopeptide ABC transporter ATP-binding protein [K02032]
  RO07_08510: membrane protein insertase YidC [K03217]
  RO07_07055: preprotein translocase subunit SecE [K03073]
  RO07_17965: preprotein translocase subunit SecG [K03075]
  RO07_06795: preprotein translocase subunit SecY [K03076]
  RO07_13030: preprotein translocase subunit YajC [K03210]
  RO07_05565: preprotein translocase subunit SecA [K03070; EC 7.4.2.8]
  RO07_11110: signal recognition particle-docking protein FtsY [K03110]
  RO07_10930: protein-export chaperone SecB [K03071]
  RO07_05455: signal recognition particle protein [K03106; EC 3.6.5.4]
